Tricarboxylic acid cycle in Roseateles puraquae

Class: Carbohydrate metabolism. Proteins placed by automatic annotation (unreviewed entries).

Sub-pathway: isocitrate from oxaloacetate
Step 1 of 2: citrate synthase (unknown stereospecificity) (EC 2.3.3.16); citrate (Si)-synthase (EC 2.3.3.1). Genes: gltA (CDO81_02325, A0A254NC53)
  oxaloacetate + acetyl-CoA + H2O = citrate + CoA + H(+) [RHEA:16845]
Step 2 of 2: aconitate hydratase (EC 4.2.1.3); 2-methylisocitrate dehydratase (EC 4.2.1.99). Genes: acnB (CDO81_02400, A0A254NBI5), acnA (CDO81_02940, A0A254NBS9)
  citrate = D-threo-isocitrate [RHEA:10336]
  (2S,3R)-3-hydroxybutane-1,2,3-tricarboxylate = 2-methyl-cis-aconitate + H2O [RHEA:17941]

Sub-pathway: succinate from succinyl-CoA (ligase route)
Step 1 of 1: succinate--CoA ligase (ADP-forming) (EC 6.2.1.5); succinate--CoA ligase (GDP-forming) (EC 6.2.1.4). Genes: sucD (CDO81_16690, A0A254N546), sucC (CDO81_16685, A0A254N584)
  succinate + ATP + CoA = succinyl-CoA + ADP + phosphate [RHEA:17661]
  GTP + succinate + CoA = succinyl-CoA + GDP + phosphate [RHEA:22120]

Sub-pathway: fumarate from succinate (eukaryal route)
Step 1 of 1: succinate dehydrogenase (EC 1.3.5.1). Genes: CDO81_02340 (A0A254NKQ4)
  a quinone + succinate = fumarate + a quinol [RHEA:40523]

Sub-pathway: (S)-malate from fumarate
Step 1 of 1: fumarate hydratase (EC 4.2.1.2). Genes: fumC (CDO81_19130, A0A254N347)
  (S)-malate = fumarate + H2O [RHEA:12460]

Not placed at a step:
Other members. Genes: sdhD (CDO81_02345, A0A254NCE5)
